One subsystem of EMBL GEMs Pararhizobium antarcticum 59, a genome-scale metabolic model of Pararhizobium antarcticum 59: 6 reactions and 3 genes.
The model file names no subsystems; reactions are grouped by the subsystem or pathway that their identifiers have in BiGG, VMH, KEGG or MetaCyc, so a group may be only a fragment of its pathway.

1. Acetyl CoA C acyltransferase  decanoyl CoA, EC 2.3.1.16
   Acetyl-CoA + Decanoyl CoA <=> 3-Oxododecanoyl-CoA + CoA  (cytosol)

2. Acetyl CoA C acyltransferase  dodecanoyl CoA
   Acetyl-CoA + Dodecanoyl CoA n C120CoA <=> 3-Oxotetradecanoyl-CoA + CoA  (cytosol)

3. Acyl CoA dehydrogenase  2 methylbutnoyl CoA, EC 1.3.99.2
   O2 + 2 2-Methylbutanoyl-CoA => 2 H2O + 2 Trans-2-Methylbut-2-enoyl-CoA  (cytosol)
   Genes: WP_071833672.1

4. Acyl CoA dehydrogenase  decanoyl CoA, EC 1.1.1, 1.3.99.3
   NAD+ + Decanoyl CoA <=> Trans-Dec-2-enoyl-CoA + H+ + NADH  (cytosol)
   Genes: WP_071833672.1

5. Acyl CoA dehydrogenase  dodecanoyl CoA
   NAD+ + Dodecanoyl CoA n C120CoA <=> H+ + NADH + Trans Dodec 2 enoyl CoA  (cytosol)
   Genes: WP_071833672.1

6. B-ketoacyl synthetase (n-C14:0), EC 2.3.1.41
   Acetyl-CoA + 17 H+ + 6 Malonyl-CoA + 12 NADPH => 6 CO2 + 7 CoA + 5 H2O + 12 NADP+ + Tetradecanoate (n-C14:0)  (cytosol)
   Genes: WP_071833475.1 and WP_071834657.1

Subsystem: Lipids